A KEGG organism pathway
Organism: Butyricimonas faecihominis (Prokaryotes > Bacteria > Bacteroidota > Butyricimonas)
Derived from the reference map by orthology, which does not show that the pathway is active here.

[Reaction sequence 1]
Step 1: Cob(II)yrinate a,c diamide => Adenosyl cobyrinate a,c diamide. 2 ATP + 2 Cob(II)yrinate a,c diamide + [Reduced NADPH---hemoprotein reductase] <=> 2 Triphosphate + 2 Adenosyl cobyrinate a,c diamide + [Oxidized NADPH---hemoprotein reductase] (R12184, EC 2.5.1.17). Catalysed by cob(I)alamin adenosyltransferase: F1611_00510, F1611_18845.
Step 2: Adenosyl cobyrinate a,c diamide => Adenosyl cobyrinate hexaamide. Adenosyl cobyrinate a,c diamide + 4 L-Glutamine + 4 ATP + 4 H2O <=> Adenosyl cobyrinate hexaamide + 4 L-Glutamate + 4 Orthophosphate + 4 ADP (R05225, EC 6.3.5.10). Catalysed by adenosylcobyric acid synthase: F1611_18840.
Step 3: Adenosyl cobyrinate hexaamide => Adenosyl cobinamide. ATP + Adenosyl cobyrinate hexaamide + (R)-1-Aminopropan-2-ol <=> ADP + Orthophosphate + Adenosyl cobinamide (R07302, EC 6.3.1.10). Catalysed by adenosylcobinamide-phosphate synthase: cobD (F1611_18830).
Step 4: Adenosyl cobinamide => Adenosyl cobinamide phosphate. Adenosyl cobinamide + ATP <=> Adenosyl cobinamide phosphate + ADP (R05221, EC 2.7.1.156). Catalysed by adenosylcobinamide kinase / adenosylcobinamide-phosphate guanylyltransferase: F1611_18855. Alternatively: Adenosyl cobinamide + GTP <=> Adenosyl cobinamide phosphate + GDP (R06558, EC 2.7.1.156). Catalysed by adenosylcobinamide kinase / adenosylcobinamide-phosphate guanylyltransferase: F1611_18855.
  Alternative to steps 3-4: Adenosyl cobyrinate hexaamide => Adenosyl cobinamide phosphate. Adenosyl cobyrinate hexaamide + D-1-Aminopropan-2-ol O-phosphate + ATP <=> Adenosyl cobinamide phosphate + ADP + Orthophosphate (R06529, EC 6.3.1.10). Catalysed by adenosylcobinamide-phosphate synthase: cobD.
Step 5: Adenosyl cobinamide phosphate => Adenosine-GDP-cobinamide. Adenosyl cobinamide phosphate + GTP <=> Adenosine-GDP-cobinamide + Diphosphate (R05222, EC 2.7.7.62). Catalysed by adenosylcobinamide kinase / adenosylcobinamide-phosphate guanylyltransferase: F1611_18855.
Step 6: New starting compound: Dimethylbenzimidazole => N1-(5-Phospho-alpha-D-ribosyl)-5,6-dimethylbenzimidazole. Nicotinate D-ribonucleotide + Dimethylbenzimidazole <=> Nicotinate + N1-(5-Phospho-alpha-D-ribosyl)-5,6-dimethylbenzimidazole + H+ (R04148, EC 2.4.2.21). Catalysed by nicotinate-nucleotide--dimethylbenzimidazole phosphoribosyltransferase: cobT (F1611_18860).
Step 7: N1-(5-Phospho-alpha-D-ribosyl)-5,6-dimethylbenzimidazole => alpha-Ribazole. N1-(5-Phospho-alpha-D-ribosyl)-5,6-dimethylbenzimidazole + H2O <=> alpha-Ribazole + Orthophosphate (R04594, EC 3.1.3.73). Catalysed by alpha-ribazole phosphatase: cobC (F1611_18905).
Step 8: Adenosine-GDP-cobinamide + alpha-Ribazole => Cobamide coenzyme. Cobamide coenzyme + GMP <=> Adenosine-GDP-cobinamide + alpha-Ribazole (R05223, EC 2.7.8.26). Catalysed by adenosylcobinamide-GDP ribazoletransferase: cobS (F1611_18870).

[Further reactions]
  Sirohydrochlorin => Cobalt-sirohydrochlorin. Sirohydrochlorin + Cobalt ion <=> Cobalt-sirohydrochlorin + 2 H+ (R05807, EC 4.99.1.3). Catalysed by sirohydrochlorin cobaltochelatase: F1611_18780.
  Cobalt-sirohydrochlorin => Cobalt-factor III. Cobalt-sirohydrochlorin + S-Adenosyl-L-methionine <=> Cobalt-factor III + S-Adenosyl-L-homocysteine (R05808, EC 2.1.1.151). Catalysed by precorrin-2/cobalt-factor-2 C20-methyltransferase: cobI (F1611_18720).
  Cobalt-precorrin 5B => Cobalt-precorrin 6. Cobalt-precorrin 5B + S-Adenosyl-L-methionine <=> Cobalt-precorrin 6 + S-Adenosyl-L-homocysteine (R07773, EC 2.1.1.195). Catalysed by cobalt-precorrin-5B (C1)-methyltransferase: F1611_18750.
  Cobalt-dihydro-precorrin 6 => Cobalt-precorrin 7. Cobalt-dihydro-precorrin 6 + S-Adenosyl-L-methionine <=> Cobalt-precorrin 7 + S-Adenosyl-L-homocysteine + CO2 (R07774, EC 2.1.1.196). Catalysed by precorrin-6B C5,15-methyltransferase / cobalt-precorrin-6B C5,C15-methyltransferase: cbiE (F1611_18760).
  Cobalt-precorrin 7 => Cobalt-precorrin 8. Cobalt-precorrin 7 + S-Adenosyl-L-methionine <=> Cobalt-precorrin 8 + S-Adenosyl-L-homocysteine (R07775, EC 2.1.1.289). Catalysed by precorrin-6B C5,15-methyltransferase / cobalt-precorrin-6B C5,C15-methyltransferase: cbiE.
  Precorrin 2 => Precorrin 3A. S-Adenosyl-L-methionine + Precorrin 2 <=> S-Adenosyl-L-homocysteine + Precorrin 3A + H+ (R03948, EC 2.1.1.130). Catalysed by precorrin-2/cobalt-factor-2 C20-methyltransferase: cobI.
  Precorrin 6Y => Precorrin 8X. 2 S-Adenosyl-L-methionine + Precorrin 6Y <=> 2 S-Adenosyl-L-homocysteine + Precorrin 8X + CO2 (R05149, EC 2.1.1.132). Catalysed by precorrin-6B C5,15-methyltransferase / cobalt-precorrin-6B C5,C15-methyltransferase: cbiE.
  Hydrogenobyrinate a,c diamide => Cob(II)yrinate a,c diamide. Hydrogenobyrinate a,c diamide + Cobalt ion + ATP + H2O <=> Cob(II)yrinate a,c diamide + Orthophosphate + ADP + H+ (R05227, EC 6.6.1.2). Catalysed by cobaltochelatase CobN: F1611_15735.
  L-Glutamate => L-Glutamyl-tRNA(Glu). tRNA(Glu) + L-Glutamate + ATP <=> L-Glutamyl-tRNA(Glu) + Diphosphate + AMP (R05578, EC 6.1.1.17). Catalysed by glutamyl-tRNA synthetase: F1611_16150.
  Hydroxymethylbilane => Uroporphyrinogen III. Hydroxymethylbilane <=> Uroporphyrinogen III + H2O (R03165, EC 4.2.1.75). Catalysed by uroporphyrinogen-III synthase: F1611_16340.
  Cob(I)yrinate a,c diamide => Adenosyl cobyrinate a,c diamide. Cob(I)yrinate a,c diamide + ATP <=> Adenosyl cobyrinate a,c diamide + Triphosphate (R05220, EC 2.5.1.17). Catalysed by cob(I)alamin adenosyltransferase: F1611_00510, F1611_18845.
  Fe2+ => Fe3+. Oxygen + 4 Fe2+ + 4 H+ <=> 4 Fe3+ + 2 H2O (R00078, EC 1.16.3.1). Catalysed by bacterioferritin: F1611_10070.
  Cob(I)alamin => Cobamide coenzyme. ATP + Cob(I)alamin <=> Triphosphate + Cobamide coenzyme (R01492, EC 2.5.1.17). Catalysed by cob(I)alamin adenosyltransferase: F1611_00510, F1611_18845.
  L-Threonine O-3-phosphate => D-1-Aminopropan-2-ol O-phosphate. L-Threonine O-3-phosphate <=> D-1-Aminopropan-2-ol O-phosphate + CO2 (R06530, EC 4.1.1.81). Catalysed by threonine-phosphate decarboxylase: F1611_18835.
  Cobinamide => Adenosyl cobinamide. ATP + Cobinamide <=> Triphosphate + Adenosyl cobinamide (R07268, EC 2.5.1.17). Catalysed by cob(I)alamin adenosyltransferase: F1611_00510, F1611_18845.

This pathway is Porphyrin metabolism - Butyricimonas faecihominis.
KEGG pathway bfh00860
Class: Metabolism > Metabolism of cofactors and vitamins

[Modules complete in this genome]
  Cobalamin biosynthesis, cobyrinate a,c-diamide => cobalamin (M00122)
